L-leucine biosynthesis in Marivita geojedonensis

Class: Amino-acid biosynthesis. Proteins placed by automatic annotation (unreviewed entries).

Sub-pathway: L-leucine from 3-methyl-2-oxobutanoate
Step 1 of 4: 2-isopropylmalate synthase (EC 2.3.3.13). Genes: leuA (MGEO_16600, A0A1X4NHF8)
  3-methyl-2-oxobutanoate + acetyl-CoA + H2O = (2S)-2-isopropylmalate + CoA + H(+) [RHEA:21524]
Step 2 of 4: 3-isopropylmalate dehydratase (EC 4.2.1.33). Genes: leuD (MGEO_17465, A0A1X4NG69), leuC (MGEO_17470, A0A1X4NG92), leuC (MGEO_11850, A0A1X4NK67)
  (2R,3S)-3-isopropylmalate = (2S)-2-isopropylmalate [RHEA:32287]
Step 3 of 4: 3-isopropylmalate dehydrogenase (EC 1.1.1.85). Genes: leuB (MGEO_17450, A0A1X4NG81)
  (2R,3S)-3-isopropylmalate + NAD(+) = 4-methyl-2-oxopentanoate + CO2 + NADH [RHEA:32271]
Step 4 of 4: branched-chain-amino-acid transaminase (EC 2.6.1.42). Genes: ilvE (MGEO_04215, A0A1X4NPE4)
  L-leucine + 2-oxoglutarate = 4-methyl-2-oxopentanoate + L-glutamate [RHEA:18321]
  L-isoleucine + 2-oxoglutarate = (S)-3-methyl-2-oxopentanoate + L-glutamate [RHEA:24801]
  L-valine + 2-oxoglutarate = 3-methyl-2-oxobutanoate + L-glutamate [RHEA:24813]
